Organism: Zostera marina
Source: MapMan bin assignment (PLAZA 5.0)

Genes assigned to this bin (1):
- Zosma06g20510

MapMan bin: Protein homeostasis > proteolysis > serine-type peptidase activities > S49-class plastidial protease (SppA)
Identifier: 19.4.2.5
Parent bin: Protein homeostasis > proteolysis > serine-type peptidase activities
